Tetrahydrofolate biosynthesis in Aquariibacter albus

Class: Cofactor biosynthesis. Proteins placed by automatic annotation (unreviewed entries).

Sub-pathway: 7,8-dihydrofolate from 2-amino-4-hydroxy-6-hydroxymethyl-7,8-dihydropteridine diphosphate and 4-aminobenzoate
Step 1 of 2: dihydropteroate synthase (EC 2.5.1.15). Genes: folP (H4F90_07170, A0A839HHR8)
  (7,8-dihydropterin-6-yl)methyl diphosphate + 4-aminobenzoate = 7,8-dihydropteroate + diphosphate [RHEA:19949]
Step 2 of 2: tetrahydrofolate synthase (EC 6.3.2.17); dihydrofolate synthase (EC 6.3.2.12). Genes: folC (H4F90_02125, A0A839HNC0)
  (6S)-5,6,7,8-tetrahydrofolyl-(gamma-L-Glu)(n) + L-glutamate + ATP = (6S)-5,6,7,8-tetrahydrofolyl-(gamma-L-Glu)(n+1) + ADP + phosphate + H(+) [RHEA:10580]
  7,8-dihydropteroate + L-glutamate + ATP = 7,8-dihydrofolate + ADP + phosphate + H(+) [RHEA:23584]
  10-formyltetrahydrofolyl-(gamma-L-Glu)(n) + L-glutamate + ATP = 10-formyltetrahydrofolyl-(gamma-L-Glu)(n+1) + ADP + phosphate + H(+) [RHEA:51904]
  (6R)-5,10-methylenetetrahydrofolyl-(gamma-L-Glu)(n) + L-glutamate + ATP = (6R)-5,10-methylenetetrahydrofolyl-(gamma-L-Glu)(n+1) + ADP + phosphate + H(+) [RHEA:51912]
Step 2 of 2: tetrahydrofolate synthase (EC 6.3.2.17); dihydrofolate synthase (EC 6.3.2.12). Genes: folC (H4F90_08375, A0A839HJ49)
  (6S)-5,6,7,8-tetrahydrofolyl-(gamma-L-Glu)(n) + L-glutamate + ATP = (6S)-5,6,7,8-tetrahydrofolyl-(gamma-L-Glu)(n+1) + ADP + phosphate + H(+) [RHEA:10580]
  7,8-dihydropteroate + L-glutamate + ATP = 7,8-dihydrofolate + ADP + phosphate + H(+) [RHEA:23584]
  (6R)-5,10-methylenetetrahydrofolyl-(gamma-L-Glu)(n) + L-glutamate + ATP = (6R)-5,10-methylenetetrahydrofolyl-(gamma-L-Glu)(n+1) + ADP + phosphate + H(+) [RHEA:51912]
  10-formyltetrahydrofolyl-(gamma-L-Glu)(n) + L-glutamate + ATP = 10-formyltetrahydrofolyl-(gamma-L-Glu)(n+1) + ADP + phosphate + H(+) [RHEA:51904]

Sub-pathway: 5,6,7,8-tetrahydrofolate from 7,8-dihydrofolate
Step 1 of 1: dihydrofolate reductase (EC 1.5.1.3). Genes: H4F90_03320 (A0A839HNY2)
  (6S)-5,6,7,8-tetrahydrofolate + NADP(+) = 7,8-dihydrofolate + NADPH + H(+) [RHEA:15009]

Not placed at a step:
Other members. Genes: folK (H4F90_00690, A0A839HF42)
